1192864.20 (emmamglass/ProbioticsAndWomensHealth): Riboflavin metabolism
Organism: Leptospira mayottensis 200901116
11 reactions and 9 genes.
The model file names no subsystems; reactions are grouped by the subsystem or pathway that their identifiers have in BiGG, VMH, KEGG or MetaCyc, so a group may be only a fragment of its pathway.
The model names genes by KEGG entries, such as bag:Bcoa_0368. These are probably homologs, not this organism's own genes.

reaction | equation | compartment | EC | gene rule | PMID
rxn31834_c: 5-amino-6-(5-phosphoribitylamino)uracil phosphatase | H2O + 5-Amino-6--5-phosphoribitylaminouracil -> Phosphate + 4--1-D-Ribitylamino-5-aminouracil | cytosol | 3.1.3.-, 3.1.3.104 | bag:Bcoa_0368 | -
rxn32021_c: 5-amino-6-(D-ribitylamino)uracil butanedionetransferase | 4--1-D-Ribitylamino-5-aminouracil + 3-4-dihydroxy-2-butanone4-phosphate -> 2 H2O + Phosphate + H+ + 6-7-Dimethyl-8--1-D-ribityllumazine | cytosol | 2.5.1.78 | lmay:DPV73_08480 | -
rxn32591_c: 6,7-Dimethyl-8-(1-D-ribityl)lumazine:6,7-dimethyl-8-(1-D-ribityl) | 2 6-7-Dimethyl-8--1-D-ribityllumazine + H+ -> Riboflavin + 4--1-D-Ribitylamino-5-aminouracil | cytosol | 2.5.1.9 | lmay:DPV73_17305 | -
rxn32424_c: ATP:riboflavin 5'-phosphotransferase | ATP + Riboflavin <-> FMN + ADP | cytosol | 2.7.1.26 | sbr:SY1_23010 or lmay:DPV73_08930 | -
rxn33129_c: ATP:FMN adenylyltransferase | ATP + FMN -> PPi + FAD | cytosol | 2.7.7.2 | sbr:SY1_23010 or lmay:DPV73_08930 | -
rxn32814_c: 3,4-Dihydroxy-2-butanone 4-phosphate synthase | D-Ribulose5-phosphate -> Formate + 3-4-dihydroxy-2-butanone4-phosphate + H+ | cytosol | 4.1.99.12 | lmay:DPV73_17295 | -
rxn32287_c: GTP 7,8-8,9-dihydrolase (diphosphate-forming) | 3 H2O + GTP -> PPi + Formate + 3 H+ + 2,5-Diamino-6-(5'-phosphoribosylamino)-4-pyrimidineone | cytosol | 3.5.4.25 | lmay:DPV73_17295 or arn:CGK93_10245 | -
rxn10504_c: 2,5-Diamino-6-(5-Phospho-D-Ribitylamino)Pyrimidin-4(3H)-One:Nad+ 1'-Oxidoreductase | 2,5-Diamino-6-(5'-phosphoribosylamino)-4-pyrimidineone + NADH + H+ <-> 2,5-diamino-6-ribitylamino-4(3H)-pyrimidinone 5'-phosphate + NAD | cytosol | 1.1.1.302 | lmay:DPV73_04130 | -
rxn10505_c: 2,5-Diamino-6-(5-Phospho-D-Ribitylamino)Pyrimidin-4(3H)-One:Nadp+ 1'-Oxidoreductase | NADPH + H+ + 2,5-Diamino-6-(5'-phosphoribosylamino)-4-pyrimidineone <-> NADP + 2,5-diamino-6-ribitylamino-4(3H)-pyrimidinone 5'-phosphate | cytosol | 1.1.1.302 | lmay:DPV73_04130 | -
rxn32932_c: 2,5-Diamino-6-hydroxy-4-(5-phosphoribosylamino)-pyrimidine 2-aminohydrolase | H2O + H+ + 2,5-Diamino-6-(5'-phosphoribosylamino)-4-pyrimidineone -> 5-Amino-6--5-phosphoribosylaminouracil + NH3 | cytosol | 3.5.4.26 | lmay:DPV73_17310 | -
rxn33143_c: 5-Amino-6-(5-Phosphoribitylamino)Uracil:Nadp+ 1'-Oxidoreductase | NADP + 5-Amino-6--5-phosphoribitylaminouracil <-> NADPH + H+ + 5-Amino-6--5-phosphoribosylaminouracil | cytosol | 1.1.1.193 | lmay:DPV73_17310 | -